One subsystem of EMBL GEMs Geobacter sulfurreducens PCA, a genome-scale metabolic model of Geobacter sulfurreducens PCA: 6 reactions and 4 genes.
The model file names no subsystems; reactions are grouped by the subsystem or pathway that their identifiers have in BiGG, VMH, KEGG or MetaCyc, so a group may be only a fragment of its pathway.

1. Mn(IV) Reductase
   Mn4+ + 2 Outer Membrane Cytochrome c reduced (high potential) => Mn2+ + 2 Outer Membrane Cytochrome c type oxidized (high potential)  (extracellular space)
   Genes: NP_953125.1

2. Vanadium(V) reductase
   Outer Membrane Cytochrome c reduced (high potential) + Vanadium(V) => Outer Membrane Cytochrome c type oxidized (high potential) + Vanadium(IV)  (extracellular space)
   Genes: NP_953125.1

3. Fe (III) Reductase: G sulfurreducens
   Fe3+ + Outer Membrane Cytochrome c reduced (high potential) => Fe2+ + Outer Membrane Cytochrome c type oxidized (high potential)  (extracellular space)
   Genes: NP_953125.1 or NP_953940.1 or NP_953954.1 or NP_953955.1

4. Tc(VII)Fe reductase
   3 Fe2+ + Technetium(VII) => 3 Fe3+ + Technetium(IV)  (extracellular space)
   Genes: NP_953125.1

5. Tc(VII)U reductase
   2 Technetium(VII) + 3 Uranium(IV) => 2 Technetium(IV) + 3 Uranium(VI)  (extracellular space)
   Genes: NP_953125.1

6. U(VI) reductase
   2 Outer Membrane Cytochrome c reduced (high potential) + Uranium(VI) => 2 Outer Membrane Cytochrome c type oxidized (high potential) + Uranium(IV)  (extracellular space)
   Genes: NP_953125.1

Genes: NP_953125.1, NP_953940.1, NP_953954.1, NP_953955.1

Subsystem: Metal Respiration